Siroheme biosynthesis in Methanobacterium formicicum

Class: Porphyrin-containing compound metabolism. Proteins placed by automatic annotation (unreviewed entries).

Sub-pathway: sirohydrochlorin from precorrin-2
Step 1 of 1: precorrin-2 dehydrogenase (EC 1.3.1.76). Genes: MB9_0226 (A0A0S4FLM2)
  precorrin-2 + NAD(+) = sirohydrochlorin + NADH + 2 H(+) [RHEA:15613]
